RNA processing > organelle machinery > pre-mRNA splicing > mitochondrial RNA splicing > group-II intron splicing > splicing factor (MISF74)
Carica papaya, MapMan bin assignment (PLAZA 5.0)

Identifier: 16.11.4.2.1.12
Parent bin: RNA processing > organelle machinery > pre-mRNA splicing > mitochondrial RNA splicing > group-II intron splicing

Genes assigned to this bin (1):
- Cpa.g.sc193.15
